Pyridoxine 5'-phosphate biosynthesis in Chromohalobacter beijerinckii

Class: Cofactor biosynthesis. Proteins placed by automatic annotation (unreviewed entries).

Sub-pathway: pyridoxine 5'-phosphate from D-erythrose 4-phosphate
Step 2 of 5: 4-phosphoerythronate dehydrogenase (EC 1.1.1.290). Genes: pdxB (BTW10_17590, A0A1Q8T894)
  4-phospho-D-erythronate + NAD(+) = (R)-3-hydroxy-2-oxo-4-phosphooxybutanoate + NADH + H(+) [RHEA:18829]
Step 3 of 5: phosphoserine transaminase (EC 2.6.1.52). Genes: serC (BTW10_13255, A0A1Q8TAG7)
  4-(phosphooxy)-L-threonine + 2-oxoglutarate = (R)-3-hydroxy-2-oxo-4-phosphooxybutanoate + L-glutamate [RHEA:16573]
  O-phospho-L-serine + 2-oxoglutarate = 3-phosphooxypyruvate + L-glutamate [RHEA:14329]
Step 4 of 5: 4-hydroxythreonine-4-phosphate dehydrogenase (EC 1.1.1.262). Genes: pdxA (BTW10_15585, A0A1Q8T9E2)
  4-(phosphooxy)-L-threonine + NAD(+) = 3-amino-2-oxopropyl phosphate + CO2 + NADH [RHEA:32275]
Step 5 of 5: pyridoxine 5'-phosphate synthase (EC 2.6.99.2). Genes: pdxJ (BTW10_16905, A0A1Q8T8R9)
  3-amino-2-oxopropyl phosphate + 1-deoxy-D-xylulose 5-phosphate = pyridoxine 5'-phosphate + phosphate + 2 H2O + H(+) [RHEA:15265]
